starch biosynthesis

Organism: Thellungiella parvula
Source: TparvulaCyc enzyme list, placed on PMN pathways by enzyme name (computationally predicted pathway/genome database)

Reactions in order:
1. β-D-fructofuranose 6-phosphate <=> α-D-glucose 6-phosphate (EC 5.3.1.9; PGLUCISOM-RXN)
   enzyme: glucose-6-phosphate isomerase, encoded by TP7G22610, TP2G07360
2. D-glucopyranose 6-phosphate <=> α-D-glucopyranose 1-phosphate (EC 5.4.2.2; PHOSPHOGLUCMUT-RXN)
   enzyme: phosphoglucomutase, encoded by TP6G26690, TP1G20650, TP5G25910, TP5G26000, TP5G26100, TP6G14070
3. H+ + α-D-glucopyranose 1-phosphate + ATP => ADP-α-D-glucose + diphosphate (EC 2.7.7.27; GLUC1PADENYLTRANS-RXN)
   enzyme: glucose-1-phosphate adenylyltransferase, encoded by TP3G23080, TP6G25170, TP4G00740, TP4G00750, TP4G07370, TP1G04460, TP1G23890, TP7G36630, TP2G18660, TP_UN0479_001
4. ADP-α-D-glucose + a (1→4)-α-D-glucan => ADP + a (1→4)-α-D-glucan (EC 2.4.1.21; GLYCOGENSYN-RXN)
   enzyme: glycogen synthase, encoded by TP7G15870, TP1G10330, TP2G23050, TP2G28790, TP3G00920
5. a (1→4)-α-D-glucan => a (1,6)-α-D-glucosyl-(1,4)-α-glucan (EC 2.4.1.18; RXN-14371)
   enzyme: 1,4-alpha-glucan branching enzyme, encoded by TP3G18450, TP4G18680, TP6G39080, TP6G39090, TP5G21020
6. n (1,6)-α-D-glucosyl-(1,4)-α-glucan + n H2O => n maltooligosaccharide + n (1,6)-α-D-glucosyl-(1,4)-α-glucan (EC 3.2.1.68; RXN-14380)
   enzyme: Isoamylase, encoded by TP4G22240, TP1G02300, TP6G08550
7. n (1,6)-α-D-glucosyl-(1,4)-α-glucan => n amylopectin (RXN-14374; location: chloroplast stroma)
   no enzyme is linked to this step in the database
8. ADP-α-D-glucose + n (1→4)-α-D-glucan => ADP + n α-amylose (EC 2.4.1.242; RXN-14378)
   no enzyme is linked to this step in the database
   follows step 4
9. n α-amylose => n amylopectin (EC 2.4.1.18; RXN-14372)
   no enzyme is linked to this step in the database
10. n amylopectin + α-amylose => n starch (RXN-14373)
   no enzyme is linked to this step in the database
   follows step 8, 7

Genes (31): TP7G22610, TP2G07360, TP6G26690, TP1G20650, TP5G25910, TP5G26000, TP5G26100, TP6G14070, TP3G23080, TP6G25170, TP4G00740, TP4G00750, TP4G07370, TP1G04460, TP1G23890, TP7G36630, TP2G18660, TP_UN0479_001, TP7G15870, TP1G10330, TP2G23050, TP2G28790, TP3G00920, TP3G18450, TP4G18680, TP6G39080, TP6G39090, TP5G21020, TP4G22240, TP1G02300, TP6G08550

Identifier: PWY-622
Pathway class: Glycogen and Starch Biosynthesis
Part of: superpathway of sucrose and starch metabolism I (non-photosynthetic tissue)
Linked pathways: 3-phospho-D-glycerate -> Calvin-Benson-Bassham cycle; β-D-fructofuranose 6-phosphate -> Calvin-Benson-Bassham cycle; starch -> starch degradation II
Expected taxonomic range: Rhodophyta; Cyanobacteriota; Viridiplantae
Evidence in the reference record: experimental
References: PMID 10929100, 18400487, 23393426, 18815382, 11208806, 21185717, 12239416

Summary (from the reference record of this pathway):
General Background Glycogen and starch, megadalton-sized glucose polymers, are the major reservoir of readily available energy and carbon compounds in most living organisms, ranging from archaea, eubacteria and yeasts, up to higher eukaryotes including plants and animals. Only parasites seem to lack enzymes for the metabolism of these compounds [PMID 12175798]. The linkages between the glucose units in glycogen are comprised of approximately 90% α-1,4 linkages, with the remainder being α-1,6 branch glucosyl linkages. The average chain length is about 12 to 14 glucose units. T he structure of starch in higher plants differs from that of glycogen in animals and bacteria in that amylopectin, a major component of starch, has a highly organized structure designated as tandem-cluster structure, in which the structural unit clusters are tandem-linked to form amylopectin molecules. The tandem-cluster structure of amylopectin is considered to be synthesized by concerted reactions catalyzed by three classes of enzymes, i.e. starch synthase, starch branching enzyme and starch debranching enzyme, each of which is composed of multiple isozymes having different contribution to the cluster structure. In contrast, it is generally accepted that glycogen can be synthesized by a single form of glycogen synthase and glycogen branching enzyme in animals and bacteria. Glycogen and starch synthases are classified in two large and distinct famillies: the mammalian and yeast enzymes utilize UDP-α-D-glucose as the glucosyl group donor (see glycogen biosynthesis), while bacterial and plant enzymes prefer ADP-α-D-glucose (see glycogen biosynthesis I (from ADP-D-Glucose) and starch biosynthesis). It has been reported that cyanobacteria synthesize glycogen while red algae produce floridean-starch with structure that is intermediate between starch and glycogen, and that green algae accumulate amylopectin-like polysaccharides. However, some cyanobacteria have distinct α-polyglucans (which were designated as semi-amylopectin), making them a transition point between glycogen and starch biosynthesis [PMID 15695453]. About This Pathway Starch is an α-glucan. Its counter part in animals is glycogen. There are two types of starch: amylose and amylopectin. Amylose contains up to several thousand α-glucosyl units linked almost exclusively in α(1->4) linkage with very few branches of α(1->6) linkage. Amylose accounts for 30% of starch. Amylopectin, on the other hand is a much more branched molecule and contains up to several million glucosyl residues. Amylopectin accounts for 70% of starch. Starch is synthesized in plastids, including chloroplasts in photosynthetic tissues and amyloplasts in non-photosynthetic tissues such as seeds, roots, and tubers. Starch synthesized in chloroplasts of photosynthetic tissues is degraded to hexoses during the dark period. The derived hexoses are exported to the cytosol and used in sucrose synthesis. But the majority of hexoses derived from starch degradation are converted to triose phosphate which is then transported to the cytosol for sucrose synthesis. Sucrose can be readily transported to non-photosynthetic tissues to support plant growth or for starch synthesis in amyloplasts. The starch biosynthesis pathway depicted here includes both chloroplast and amyloplast pathways. The starting point for chloroplast pathway is fructose-6-phosphate, a product of photosynthetic carbon fixation. The starting point for amyloplast pathway is glucose-1-phosphate, a product of sucrose degradation. Studies from potato, pea, and maize indicate that glucose-6-phosphate, in addition to glucose-1-phosphate, can be imported into the amyloplast and can serve as the starting point for starch biosynthesis [PMID 10929100].
